Regulon: F775_12975 targets
Species: Aegilops tauschii
Database: PlantRegMap
Method: promoter scan with the factor's binding motif, no further support

Genes with the motif in their promoter (601):
EPlATAG00000000051, EPlATAG00000000282, EPlATAG00000000304, EPlATAG00000000342, EPlATAG00000000404, EPlATAG00000000453, EPlATAG00000000534, EPlATAG00000000548, EPlATAG00000000610, EPlATAG00000000738, EPlATAG00000000844, EPlATAG00000000945, EPlATAG00000001157, EPlATAG00000001280, EPlATAG00000001352, EPlATAG00000001462, EPlATAG00000001539, EPlATAG00000001674, EPlATAG00000001712, EPlATAG00000001783, EPlATAG00000001822, EPlATAG00000001863, EPlATAG00000002064, EPlATAG00000002173, EPlATAG00000002218,
EPlATAG00000002264, EPlATAG00000002364, EPlATAG00000002383, EPlATAG00000002399, EPlATAG00000002426, EPlATAG00000002587, EPlATAG00000002646, EPlATAG00000002725, EPlATAG00000002920, EPlATAG00000002959, EPlATAG00000003056, F775_00043, F775_00282, F775_00404, F775_00411, F775_00428, F775_00750, F775_00790, F775_00792, F775_00847, F775_00875, F775_00984, F775_00988, F775_01051, F775_01124,
F775_01277, F775_01338, F775_01359, F775_01386, F775_01690, F775_01795, F775_01813, F775_01840, F775_01882, F775_01899, F775_02079, F775_02132, F775_02193, F775_02195, F775_02241, F775_02318, F775_02327, F775_02334, F775_02335, F775_02388, F775_02520, F775_02710, F775_02766, F775_02774, F775_02836,
F775_02853, F775_02875, F775_02949, F775_02985, F775_03033, F775_03036, F775_03056, F775_03059, F775_03072, F775_03138, F775_03210, F775_03214, F775_03232, F775_03250, F775_03280, F775_03369, F775_03407, F775_03440, F775_03459, F775_03480, F775_03518, F775_03583, F775_03697, F775_03728, F775_03731,
F775_03884, F775_03906, F775_03930, F775_04044, F775_04047, F775_04101, F775_04127, F775_04210, F775_04242, F775_04246, F775_04251, F775_04321, F775_04341, F775_04384, F775_04430, F775_04479, F775_04488, F775_04495, F775_04501, F775_04636, F775_04721, F775_04879, F775_04970, F775_05043, F775_05170,
F775_05194, F775_05213, F775_05263, F775_05492, F775_05511, F775_05628, F775_05749, F775_05761, F775_05771, F775_05819, F775_05822, F775_06004, F775_06005, F775_06170, F775_06217, F775_06278, F775_06314, F775_06439, F775_06471, F775_06479, F775_06504, F775_06536, F775_06702, F775_06723, F775_06729,
F775_06734, F775_06773, F775_06892, F775_07007, F775_07119, F775_07122, F775_07161, F775_07177, F775_07251, F775_07269, F775_07338, F775_07499, F775_07535, F775_07681, F775_07755, F775_07765, F775_07792, F775_07887, F775_07952, F775_08199, F775_08497, F775_08934, F775_08975, F775_09128, F775_09135,
F775_09206, F775_09239, F775_09290, F775_09316, F775_09338, F775_09516, F775_09528, F775_09539, F775_09624, F775_09660, F775_09720, F775_09762, F775_09794, F775_09829, F775_09848, F775_09911, F775_09999, F775_10217, F775_10262, F775_10265, F775_10280, F775_10423, F775_10430, F775_10598, F775_10753,
F775_10781, F775_10801, F775_10884, F775_11108, F775_11119, F775_11123, F775_11135, F775_11187, F775_11267, F775_11359, F775_11377, F775_11379, F775_11581, F775_11643, F775_11644, F775_11718, F775_11732, F775_11814, F775_11866, F775_12120, F775_12143, F775_12144, F775_12241, F775_12277, F775_12386,
F775_12510, F775_12550, F775_12693, F775_12766, F775_12845, F775_12880, F775_12922, F775_12976, F775_13025, F775_13071, F775_13141, F775_13159, F775_13353, F775_13387, F775_13388, F775_13404, F775_13447, F775_13509, F775_13520, F775_13542, F775_13607, F775_13638, F775_13642, F775_13683, F775_13721,
F775_13754, F775_13842, F775_13922, F775_13925, F775_13942, F775_14029, F775_14147, F775_14153, F775_14154, F775_14169, F775_14321, F775_14362, F775_14514, F775_14519, F775_14659, F775_14714, F775_14833, F775_14856, F775_14947, F775_15052, F775_15064, F775_15110, F775_15138, F775_15183, F775_15209,
F775_15315, F775_15340, F775_15343, F775_15393, F775_15542, F775_15577, F775_15682, F775_15846, F775_15874, F775_15879, F775_15889, F775_15895, F775_15935, F775_15958, F775_15959, F775_15962, F775_16002, F775_16145, F775_16315, F775_16376, F775_16377, F775_16584, F775_16729, F775_16761, F775_16778,
F775_16844, F775_16893, F775_16897, F775_16909, F775_16941, F775_17062, F775_17191, F775_17235, F775_17253, F775_17277, F775_17372, F775_17385, F775_17525, F775_17617, F775_17675, F775_17796, F775_17819, F775_17858, F775_17919, F775_18105, F775_18189, F775_18228, F775_18238, F775_18390, F775_18590,
F775_18612, F775_18884, F775_18930, F775_18956, F775_18982, F775_19004, F775_19024, F775_19084, F775_19200, F775_19241, F775_19261, F775_19317, F775_19372, F775_19544, F775_19563, F775_19664, F775_19702, F775_19750, F775_19788, F775_19834, F775_20015, F775_20086, F775_20150, F775_20164, F775_20235,
F775_20242, F775_20376, F775_20459, F775_20582, F775_20707, F775_20752, F775_20768, F775_20771, F775_20928, F775_20939, F775_20990, F775_21226, F775_21343, F775_21383, F775_21443, F775_21576, F775_21650, F775_21703, F775_21838, F775_21932, F775_21946, F775_21975, F775_21980, F775_22198, F775_22365,
F775_22466, F775_22533, F775_22548, F775_22625, F775_22650, F775_22684, F775_22869, F775_22870, F775_22949, F775_23177, F775_23322, F775_23373, F775_23375, F775_23419, F775_23460, F775_23570, F775_23602, F775_23808, F775_23828, F775_23834, F775_23908, F775_23923, F775_24076, F775_24187, F775_24239,
F775_24268, F775_24332, F775_24334, F775_24342, F775_24467, F775_24507, F775_24564, F775_24584, F775_24590, F775_24640, F775_24714, F775_24786, F775_24870, F775_24880, F775_25030, F775_25056, F775_25208, F775_25212, F775_25247, F775_25252, F775_25326, F775_25468, F775_25566, F775_25607, F775_25708,
F775_25714, F775_25732, F775_25757, F775_25758, F775_25759, F775_25760, F775_25772, F775_25915, F775_25973, F775_25980, F775_26046, F775_26310, F775_26433, F775_26437, F775_26557, F775_26558, F775_26626, F775_26632, F775_26686, F775_26765, F775_26878, F775_26879, F775_26903, F775_26997, F775_27073,
F775_27104, F775_27137, F775_27178, F775_27227, F775_27346, F775_27437, F775_27527, F775_27595, F775_27625, F775_27637, F775_27645, F775_27702, F775_27719, F775_27745, F775_27756, F775_27765, F775_27767, F775_27910, F775_27917, F775_27976, F775_27981, F775_28087, F775_28171, F775_28247, F775_28281,
F775_28329, F775_28512, F775_28572, F775_28650, F775_28688, F775_29064, F775_29201, F775_29352, F775_29408, F775_29450, F775_29556, F775_29572, F775_29604, F775_29657, F775_29761, F775_29796, F775_29841, F775_29859, F775_29940, F775_30021, F775_30024, F775_30053, F775_30087, F775_30094, F775_30152,
F775_30217, F775_30332, F775_30381, F775_30485, F775_30604, F775_30669, F775_30720, F775_30840, F775_30866, F775_30892, F775_30911, F775_30958, F775_31040, F775_31049, F775_31121, F775_31125, F775_31134, F775_31215, F775_31238, F775_31302, F775_31370, F775_31452, F775_31492, F775_31533, F775_31594,
F775_31677, F775_31684, F775_31820, F775_31872, F775_32000, F775_32012, F775_32035, F775_32052, F775_32091, F775_32123, F775_32129, F775_32214, F775_32291, F775_32401, F775_32653, F775_32723, F775_32763, F775_32777, F775_32818, F775_32858, F775_32910, F775_32915, F775_32944, F775_32967, F775_32995,
F775_33058, F775_33144, F775_33203, F775_33278, F775_33291, F775_42366, F775_42378, F775_42434, F775_42436, F775_42441, F775_42482, F775_42596, F775_42603, F775_42621, F775_42631, F775_42672, F775_42743, F775_42751, F775_42844, F775_42855, F775_42888, F775_43065, F775_43092, F775_43145, F775_43222,
F775_43236, F775_43272, F775_43293, F775_43431, F775_43459, F775_43474, F775_43571, F775_43639, F775_43655, F775_43774, F775_43814, F775_43819, F775_43861, F775_43880, F775_43940, F775_43952, F775_43954, F775_43985, F775_44022, F775_44071, F775_52222, F775_52465, F775_52477, F775_52587, F775_52694,
F775_52707
